Organism: Solanum tuberosum
Source: MapMan bin assignment (Mercator4 v7, UniTato)

54 (1):
Soltu.DM.04G037800

13 (2):
- Soltu.DM.06G034470
- Soltu.DM.09G020600

26 (3):
- Soltu.DM.01G026440
- Soltu.DM.11G003600
- Soltu.DM.05G021380

3 (2):
- Soltu.DM.01G034440
- Soltu.DM.05G019750

1 (1):
Soltu.DM.02G021480

*(EDL) (3):
- Soltu.DM.02G031150
- Soltu.DM.06G034820
- Soltu.DM.09G019250

*(SKP2) (1):
Soltu.DM.04G025280

*(FBP7) (1):
Soltu.DM.11G011290

*(RAE1) (2):
Soltu.DM.01G039690 Soltu.DM.10G019180

*(InLYP1) (1):
- Soltu.DM.01G038820

*(SAP) (2):
- Soltu.DM.05G017660
- Soltu.DM.07G015370

*(SUSA2/ARP8) (1):
Soltu.DM.07G027950

*(VFB) (6):
Soltu.DM.12G013970, Soltu.DM.03G005720, Soltu.DM.04G033250, Soltu.DM.12G014330, Soltu.DM.02G028250, Sotub12g017390

*(FBS) (7):
- PGSC0003DMG400033700
- Soltu.DM.01G039710
- Soltu.DM.02G018650
- Soltu.DM.02G023490
- Soltu.DM.03G002380
- Soltu.DM.03G003530
- Soltu.DM.10G000560

*(AUF) (4):
- Soltu.DM.08G007390
- Soltu.DM.01G005820
- Soltu.DM.04G029220
- Soltu.DM.02G013520

Subgroup 16 (1):
- Soltu.DM.07G000800

Subgroup 17 (1):
- Soltu.DM.06G033920

*(SKIP16) (2):
Soltu.DM.06G014210, Soltu.DM.12G019180

*(SKIP5) (1):
Soltu.DM.11G008560

*(SKIP4) (1):
Soltu.DM.01G033500

Subgroup 21 (1):
- Soltu.DM.02G030480

Subgroup 22 (1):
- Soltu.DM.04G001260

Subgroup 23 (1):
Soltu.DM.12G001790

Subgroup 24 (1):
Soltu.DM.03G023200

Subgroup 25 (4):
- Soltu.DM.04G011030
- Soltu.DM.04G011040
- Soltu.DM.04G011060
- Soltu.DM.10G027320

Subgroup 26 (2):
- Soltu.DM.02G031020
- Soltu.DM.04G023460

Subgroup 27 (2):
Soltu.DM.07G014500, Soltu.DM.12G023620

Subgroup 28 (1):
- Soltu.DM.02G028500

Subgroup 29 (3):
Soltu.DM.09G003650 Soltu.DM.10G024930 Soltu.DM.11G021790

Subgroup 30 (1):
- Soltu.DM.06G021810

Subgroup 31 (3):
- Soltu.DM.01G051450
- Soltu.DM.07G028060
- Soltu.DM.07G028180

Subgroup 32 (1):
Soltu.DM.01G002720

Subgroup 33 (2):
- Soltu.DM.10G029690
- Soltu.DM.11G019050

*(SKIP24) (1):
Soltu.DM.10G021950

*(BAF1) (1):
Soltu.DM.04G026540

*(RIFP1) (4):
- Soltu.DM.04G016280
- Soltu.DM.02G010710
- Soltu.DM.01G000770
- Soltu.DM.02G033910

*(ARKP1) (4):
Soltu.DM.03G026880, Soltu.DM.11G022680, Soltu.DM.04G000940, Soltu.DM.05G006150

*(SKIP6) (1):
- Soltu.DM.04G023340

*(FBX2) (2):
- Soltu.DM.06G029030
- Soltu.DM.11G025040

*(LCR) (1):
Soltu.DM.05G011930

Subgroup 41 (1):
Soltu.DM.08G015870

Subgroup 42 (1):
- Soltu.DM.04G032600

Subgroup 43 (1):
Soltu.DM.01G044210

Subgroup 44 (1):
Soltu.DM.07G013750

*(SKIP30) (3):
- Soltu.DM.09G019980
- Soltu.DM.06G001070
- LOC102590758 (F-box/kelch-repeat protein SKIP30-like)

*(SKIP35) (2):
Soltu.DM.08G006370, Soltu.DM.12G020380

47 (1):
- Soltu.DM.12G008470

*(SKIP13/SKIP10/SKIP9) (8):
- Soltu.DM.01G032420
- Soltu.DM.03G016880
- Soltu.DM.08G026990
- Soltu.DM.09G004500
- Soltu.DM.10G007030
- Soltu.DM.10G022190
- Soltu.DM.10G024650
- Soltu.DM.12G007810

*(SKIP23) (1):
Soltu.DM.01G051500

*(FBL12) (1):
- Soltu.DM.06G002470

*(FBL4) (1):
Soltu.DM.06G015650

*(FBL15) (1):
Soltu.DM.08G012200

*(SNIPER4) (15):
PGSC0003DMG402014333, Soltu.DM.01G011530, Soltu.DM.01G011540, Soltu.DM.01G011550, Soltu.DM.01G011770, Soltu.DM.01G011790, Soltu.DM.01G011830, Soltu.DM.03G017220, Soltu.DM.03G017230, Soltu.DM.03G017280, Soltu.DM.03G017300, Soltu.DM.03G017340, Soltu.DM.03G017350, Soltu.DM.03G017370, Sotub01g015100

*(FBX5) (1):
Soltu.DM.01G031070

Subgroup 55 (1):
Soltu.DM.08G029490

Subgroup 56 (1):
Soltu.DM.04G032540

Subgroup 57 (4):
- Soltu.DM.01G032430
- Soltu.DM.01G032450
- Soltu.DM.03G016870
- Soltu.DM.10G007010

Subgroup 58 (2):
Soltu.DM.01G003350, Soltu.DM.05G009690

Subgroup 59 (1):
Soltu.DM.01G026710

Subgroup 60 (1):
- Soltu.DM.11G025070

MapMan bin: Protein homeostasis > ubiquitin-proteasome system > ubiquitin-fold protein conjugation > CULLIN-based E3 ubiquitin ligase activities > CUL1-based/SCF E3 ubiquitin ligase complexes > F-BOX regulatory substrate adaptor activities
Identifier: 19.2.2.12.3.3
Parent bin: Protein homeostasis > ubiquitin-proteasome system > ubiquitin-fold protein conjugation > CULLIN-based E3 ubiquitin ligase activities > CUL1-based/SCF E3 ubiquitin ligase complexes
Child terms with annotated genes: 19 > 2 > 2 > 12 > 3 > 3 > 54 (1); 19 > 2 > 2 > 12 > 3 > 3 > 13 (2); 19 > 2 > 2 > 12 > 3 > 3 > 26 (3); 19 > 2 > 2 > 12 > 3 > 3 > 3 (2); 19 > 2 > 2 > 12 > 3 > 3 > 1 (1); Protein homeostasis > ubiquitin-proteasome system > ubiquitin-fold protein conjugation > CULLIN-based E3 ubiquitin ligase activities > CUL1-based/SCF E3 ubiquitin ligase complexes > F-BOX regulatory substrate adaptor activities > substrate adaptor *(EDL) (3); Protein homeostasis > ubiquitin-proteasome system > ubiquitin-fold protein conjugation > CULLIN-based E3 ubiquitin ligase activities > CUL1-based/SCF E3 ubiquitin ligase complexes > F-BOX regulatory substrate adaptor activities > substrate adaptor *(SKP2) (1); Protein homeostasis > ubiquitin-proteasome system > ubiquitin-fold protein conjugation > CULLIN-based E3 ubiquitin ligase activities > CUL1-based/SCF E3 ubiquitin ligase complexes > F-BOX regulatory substrate adaptor activities > substrate adaptor *(FBP7) (1); Protein homeostasis > ubiquitin-proteasome system > ubiquitin-fold protein conjugation > CULLIN-based E3 ubiquitin ligase activities > CUL1-based/SCF E3 ubiquitin ligase complexes > F-BOX regulatory substrate adaptor activities > substrate adaptor *(RAE1) (2); Protein homeostasis > ubiquitin-proteasome system > ubiquitin-fold protein conjugation > CULLIN-based E3 ubiquitin ligase activities > CUL1-based/SCF E3 ubiquitin ligase complexes > F-BOX regulatory substrate adaptor activities > substrate adaptor *(InLYP1) (1); Protein homeostasis > ubiquitin-proteasome system > ubiquitin-fold protein conjugation > CULLIN-based E3 ubiquitin ligase activities > CUL1-based/SCF E3 ubiquitin ligase complexes > F-BOX regulatory substrate adaptor activities > substrate adaptor *(SAP) (2); Protein homeostasis > ubiquitin-proteasome system > ubiquitin-fold protein conjugation > CULLIN-based E3 ubiquitin ligase activities > CUL1-based/SCF E3 ubiquitin ligase complexes > F-BOX regulatory substrate adaptor activities > substrate adaptor *(SUSA2/ARP8) (1); Protein homeostasis > ubiquitin-proteasome system > ubiquitin-fold protein conjugation > CULLIN-based E3 ubiquitin ligase activities > CUL1-based/SCF E3 ubiquitin ligase complexes > F-BOX regulatory substrate adaptor activities > substrate adaptor *(VFB) (6); Protein homeostasis > ubiquitin-proteasome system > ubiquitin-fold protein conjugation > CULLIN-based E3 ubiquitin ligase activities > CUL1-based/SCF E3 ubiquitin ligase complexes > F-BOX regulatory substrate adaptor activities > substrate adaptor *(FBS) (7); Protein homeostasis > ubiquitin-proteasome system > ubiquitin-fold protein conjugation > CULLIN-based E3 ubiquitin ligase activities > CUL1-based/SCF E3 ubiquitin ligase complexes > F-BOX regulatory substrate adaptor activities > substrate adaptor *(AUF) (4); Protein homeostasis > ubiquitin-proteasome system > ubiquitin-fold protein conjugation > CULLIN-based E3 ubiquitin ligase activities > CUL1-based/SCF E3 ubiquitin ligase complexes > F-BOX regulatory substrate adaptor activities > substrate adaptor (1); Protein homeostasis > ubiquitin-proteasome system > ubiquitin-fold protein conjugation > CULLIN-based E3 ubiquitin ligase activities > CUL1-based/SCF E3 ubiquitin ligase complexes > F-BOX regulatory substrate adaptor activities > substrate adaptor (1); Protein homeostasis > ubiquitin-proteasome system > ubiquitin-fold protein conjugation > CULLIN-based E3 ubiquitin ligase activities > CUL1-based/SCF E3 ubiquitin ligase complexes > F-BOX regulatory substrate adaptor activities > substrate adaptor *(SKIP16) (2); Protein homeostasis > ubiquitin-proteasome system > ubiquitin-fold protein conjugation > CULLIN-based E3 ubiquitin ligase activities > CUL1-based/SCF E3 ubiquitin ligase complexes > F-BOX regulatory substrate adaptor activities > substrate adaptor *(SKIP5) (1); Protein homeostasis > ubiquitin-proteasome system > ubiquitin-fold protein conjugation > CULLIN-based E3 ubiquitin ligase activities > CUL1-based/SCF E3 ubiquitin ligase complexes > F-BOX regulatory substrate adaptor activities > substrate adaptor *(SKIP4) (1); Protein homeostasis > ubiquitin-proteasome system > ubiquitin-fold protein conjugation > CULLIN-based E3 ubiquitin ligase activities > CUL1-based/SCF E3 ubiquitin ligase complexes > F-BOX regulatory substrate adaptor activities > substrate adaptor (1); Protein homeostasis > ubiquitin-proteasome system > ubiquitin-fold protein conjugation > CULLIN-based E3 ubiquitin ligase activities > CUL1-based/SCF E3 ubiquitin ligase complexes > F-BOX regulatory substrate adaptor activities > substrate adaptor (1); Protein homeostasis > ubiquitin-proteasome system > ubiquitin-fold protein conjugation > CULLIN-based E3 ubiquitin ligase activities > CUL1-based/SCF E3 ubiquitin ligase complexes > F-BOX regulatory substrate adaptor activities > substrate adaptor (1); Protein homeostasis > ubiquitin-proteasome system > ubiquitin-fold protein conjugation > CULLIN-based E3 ubiquitin ligase activities > CUL1-based/SCF E3 ubiquitin ligase complexes > F-BOX regulatory substrate adaptor activities > substrate adaptor (1); Protein homeostasis > ubiquitin-proteasome system > ubiquitin-fold protein conjugation > CULLIN-based E3 ubiquitin ligase activities > CUL1-based/SCF E3 ubiquitin ligase complexes > F-BOX regulatory substrate adaptor activities > substrate adaptor (4); Protein homeostasis > ubiquitin-proteasome system > ubiquitin-fold protein conjugation > CULLIN-based E3 ubiquitin ligase activities > CUL1-based/SCF E3 ubiquitin ligase complexes > F-BOX regulatory substrate adaptor activities > substrate adaptor (2); Protein homeostasis > ubiquitin-proteasome system > ubiquitin-fold protein conjugation > CULLIN-based E3 ubiquitin ligase activities > CUL1-based/SCF E3 ubiquitin ligase complexes > F-BOX regulatory substrate adaptor activities > substrate adaptor (2); Protein homeostasis > ubiquitin-proteasome system > ubiquitin-fold protein conjugation > CULLIN-based E3 ubiquitin ligase activities > CUL1-based/SCF E3 ubiquitin ligase complexes > F-BOX regulatory substrate adaptor activities > substrate adaptor (1); Protein homeostasis > ubiquitin-proteasome system > ubiquitin-fold protein conjugation > CULLIN-based E3 ubiquitin ligase activities > CUL1-based/SCF E3 ubiquitin ligase complexes > F-BOX regulatory substrate adaptor activities > substrate adaptor (3); Protein homeostasis > ubiquitin-proteasome system > ubiquitin-fold protein conjugation > CULLIN-based E3 ubiquitin ligase activities > CUL1-based/SCF E3 ubiquitin ligase complexes > F-BOX regulatory substrate adaptor activities > substrate adaptor (1); Protein homeostasis > ubiquitin-proteasome system > ubiquitin-fold protein conjugation > CULLIN-based E3 ubiquitin ligase activities > CUL1-based/SCF E3 ubiquitin ligase complexes > F-BOX regulatory substrate adaptor activities > substrate adaptor (3); Protein homeostasis > ubiquitin-proteasome system > ubiquitin-fold protein conjugation > CULLIN-based E3 ubiquitin ligase activities > CUL1-based/SCF E3 ubiquitin ligase complexes > F-BOX regulatory substrate adaptor activities > substrate adaptor (1); Protein homeostasis > ubiquitin-proteasome system > ubiquitin-fold protein conjugation > CULLIN-based E3 ubiquitin ligase activities > CUL1-based/SCF E3 ubiquitin ligase complexes > F-BOX regulatory substrate adaptor activities > substrate adaptor (2); Protein homeostasis > ubiquitin-proteasome system > ubiquitin-fold protein conjugation > CULLIN-based E3 ubiquitin ligase activities > CUL1-based/SCF E3 ubiquitin ligase complexes > F-BOX regulatory substrate adaptor activities > substrate adaptor *(SKIP24) (1); Protein homeostasis > ubiquitin-proteasome system > ubiquitin-fold protein conjugation > CULLIN-based E3 ubiquitin ligase activities > CUL1-based/SCF E3 ubiquitin ligase complexes > F-BOX regulatory substrate adaptor activities > substrate adaptor *(BAF1) (1); Protein homeostasis > ubiquitin-proteasome system > ubiquitin-fold protein conjugation > CULLIN-based E3 ubiquitin ligase activities > CUL1-based/SCF E3 ubiquitin ligase complexes > F-BOX regulatory substrate adaptor activities > substrate adaptor *(RIFP1) (4); Protein homeostasis > ubiquitin-proteasome system > ubiquitin-fold protein conjugation > CULLIN-based E3 ubiquitin ligase activities > CUL1-based/SCF E3 ubiquitin ligase complexes > F-BOX regulatory substrate adaptor activities > substrate adaptor *(ARKP1) (4); Protein homeostasis > ubiquitin-proteasome system > ubiquitin-fold protein conjugation > CULLIN-based E3 ubiquitin ligase activities > CUL1-based/SCF E3 ubiquitin ligase complexes > F-BOX regulatory substrate adaptor activities > substrate adaptor *(SKIP6) (1); Protein homeostasis > ubiquitin-proteasome system > ubiquitin-fold protein conjugation > CULLIN-based E3 ubiquitin ligase activities > CUL1-based/SCF E3 ubiquitin ligase complexes > F-BOX regulatory substrate adaptor activities > substrate adaptor *(FBX2) (2); Protein homeostasis > ubiquitin-proteasome system > ubiquitin-fold protein conjugation > CULLIN-based E3 ubiquitin ligase activities > CUL1-based/SCF E3 ubiquitin ligase complexes > F-BOX regulatory substrate adaptor activities > substrate adaptor *(LCR) (1); Protein homeostasis > ubiquitin-proteasome system > ubiquitin-fold protein conjugation > CULLIN-based E3 ubiquitin ligase activities > CUL1-based/SCF E3 ubiquitin ligase complexes > F-BOX regulatory substrate adaptor activities > substrate adaptor (1); Protein homeostasis > ubiquitin-proteasome system > ubiquitin-fold protein conjugation > CULLIN-based E3 ubiquitin ligase activities > CUL1-based/SCF E3 ubiquitin ligase complexes > F-BOX regulatory substrate adaptor activities > substrate adaptor (1); Protein homeostasis > ubiquitin-proteasome system > ubiquitin-fold protein conjugation > CULLIN-based E3 ubiquitin ligase activities > CUL1-based/SCF E3 ubiquitin ligase complexes > F-BOX regulatory substrate adaptor activities > substrate adaptor (1); Protein homeostasis > ubiquitin-proteasome system > ubiquitin-fold protein conjugation > CULLIN-based E3 ubiquitin ligase activities > CUL1-based/SCF E3 ubiquitin ligase complexes > F-BOX regulatory substrate adaptor activities > substrate adaptor (1); Protein homeostasis > ubiquitin-proteasome system > ubiquitin-fold protein conjugation > CULLIN-based E3 ubiquitin ligase activities > CUL1-based/SCF E3 ubiquitin ligase complexes > F-BOX regulatory substrate adaptor activities > substrate adaptor *(SKIP30) (3); Protein homeostasis > ubiquitin-proteasome system > ubiquitin-fold protein conjugation > CULLIN-based E3 ubiquitin ligase activities > CUL1-based/SCF E3 ubiquitin ligase complexes > F-BOX regulatory substrate adaptor activities > substrate adaptor *(SKIP35) (2); 19 > 2 > 2 > 12 > 3 > 3 > 47 (1); Protein homeostasis > ubiquitin-proteasome system > ubiquitin-fold protein conjugation > CULLIN-based E3 ubiquitin ligase activities > CUL1-based/SCF E3 ubiquitin ligase complexes > F-BOX regulatory substrate adaptor activities > substrate adaptor *(SKIP13/SKIP10/SKIP9) (8); Protein homeostasis > ubiquitin-proteasome system > ubiquitin-fold protein conjugation > CULLIN-based E3 ubiquitin ligase activities > CUL1-based/SCF E3 ubiquitin ligase complexes > F-BOX regulatory substrate adaptor activities > substrate adaptor *(SKIP23) (1); Protein homeostasis > ubiquitin-proteasome system > ubiquitin-fold protein conjugation > CULLIN-based E3 ubiquitin ligase activities > CUL1-based/SCF E3 ubiquitin ligase complexes > F-BOX regulatory substrate adaptor activities > substrate adaptor *(FBL12) (1); Protein homeostasis > ubiquitin-proteasome system > ubiquitin-fold protein conjugation > CULLIN-based E3 ubiquitin ligase activities > CUL1-based/SCF E3 ubiquitin ligase complexes > F-BOX regulatory substrate adaptor activities > substrate adaptor *(FBL4) (1); Protein homeostasis > ubiquitin-proteasome system > ubiquitin-fold protein conjugation > CULLIN-based E3 ubiquitin ligase activities > CUL1-based/SCF E3 ubiquitin ligase complexes > F-BOX regulatory substrate adaptor activities > substrate adaptor *(FBL15) (1); Protein homeostasis > ubiquitin-proteasome system > ubiquitin-fold protein conjugation > CULLIN-based E3 ubiquitin ligase activities > CUL1-based/SCF E3 ubiquitin ligase complexes > F-BOX regulatory substrate adaptor activities > substrate adaptor *(SNIPER4) (15); Protein homeostasis > ubiquitin-proteasome system > ubiquitin-fold protein conjugation > CULLIN-based E3 ubiquitin ligase activities > CUL1-based/SCF E3 ubiquitin ligase complexes > F-BOX regulatory substrate adaptor activities > substrate adaptor *(FBX5) (1); Protein homeostasis > ubiquitin-proteasome system > ubiquitin-fold protein conjugation > CULLIN-based E3 ubiquitin ligase activities > CUL1-based/SCF E3 ubiquitin ligase complexes > F-BOX regulatory substrate adaptor activities > substrate adaptor (1); Protein homeostasis > ubiquitin-proteasome system > ubiquitin-fold protein conjugation > CULLIN-based E3 ubiquitin ligase activities > CUL1-based/SCF E3 ubiquitin ligase complexes > F-BOX regulatory substrate adaptor activities > substrate adaptor (1); Protein homeostasis > ubiquitin-proteasome system > ubiquitin-fold protein conjugation > CULLIN-based E3 ubiquitin ligase activities > CUL1-based/SCF E3 ubiquitin ligase complexes > F-BOX regulatory substrate adaptor activities > substrate adaptor (4); Protein homeostasis > ubiquitin-proteasome system > ubiquitin-fold protein conjugation > CULLIN-based E3 ubiquitin ligase activities > CUL1-based/SCF E3 ubiquitin ligase complexes > F-BOX regulatory substrate adaptor activities > substrate adaptor (2); Protein homeostasis > ubiquitin-proteasome system > ubiquitin-fold protein conjugation > CULLIN-based E3 ubiquitin ligase activities > CUL1-based/SCF E3 ubiquitin ligase complexes > F-BOX regulatory substrate adaptor activities > substrate adaptor (1); Protein homeostasis > ubiquitin-proteasome system > ubiquitin-fold protein conjugation > CULLIN-based E3 ubiquitin ligase activities > CUL1-based/SCF E3 ubiquitin ligase complexes > F-BOX regulatory substrate adaptor activities > substrate adaptor (1)
